A KEGG organism pathway
Organism: Natranaerofaba carboxydovora (Prokaryotes > Bacteria > Clostridia > Natranaerofaba)
Genes are placed on KEGG's reference pathway by orthology. The organism may not use every step.

## Genes
  recJ (ACONDI_00795): Single-stranded-DNA-specific exonuclease RecJ [K07462; EC 3.1.-.-]
  ssbA (ACONDI_02782): Single-stranded DNA-binding protein [K03111]
  recF (ACONDI_02805): DNA replication and repair protein RecF [K03629]
  recO (ACONDI_00637): DNA repair protein RecO [K03584]
  recR (ACONDI_02839): Recombination protein RecR [K06187]
  ACONDI_01031: recA bacterial DNA recombination protein [K03553]
  ruvA (ACONDI_01594): Holliday junction ATP-dependent DNA helicase RuvA [K03550]
  ruvB (ACONDI_01593): Holliday junction ATP-dependent DNA helicase RuvB [K03551; EC 5.6.2.4]
  ruvC (ACONDI_01595): Crossover junction endodeoxyribonuclease RuvC [K01159; EC 3.1.21.10]
  recD2 (ACONDI_02639): ATP-dependent RecD-like DNA helicase [K03581; EC 3.1.11.5]
  dnaE (ACONDI_02086): DNA polymerase III subunit alpha [K02337; EC 2.7.7.7]
  polC_1 (ACONDI_00959): DNA polymerase III PolC-type [K03763; EC 2.7.7.7]
  dnaN (ACONDI_02803): DNA polymerase III subunit beta [K02338; EC 2.7.7.7]
  dnaX_1 (ACONDI_02836): DNA polymerase III subunit tau [K02343; EC 2.7.7.7]
  ACONDI_00610: DNA polymerase III, delta subunit [K02340; EC 2.7.7.7]
  dnaX_2 (ACONDI_02860): DNA polymerase III subunit tau [K02341; EC 2.7.7.7]
  polC_3 (ACONDI_02222): DNA polymerase III PolC-type [K02342; EC 2.7.7.7]
  priA (ACONDI_00848): Primosomal protein N' [K04066; EC 5.6.2.4]

The pathway described above: Homologous recombination - Natranaerofaba carboxydovora
KEGG pathway ncd03440
Class: Genetic Information Processing > Replication and repair

Homologous recombination (HR) is essential for the accurate repair of DNA double-strand breaks (DSBs), potentially lethal lesions. HR takes place in the late S-G2 phase of the cell cycle and involves the generation of a single-stranded region of DNA, followed by strand invasion, formation of a Holliday junction, DNA synthesis using the intact strand as a template, branch migration and resolution. It is investigated that RecA/Rad51 family proteins play a central role. The breast cancer susceptibility protein Brca2 and the RecQ helicase BLM (Bloom syndrome mutated) are tumor suppressors that maintain genome integrity, at least in part, through HR.
